A KEGG organism pathway
Organism: Propithecus coquereli (Coquerel's sifaka) (Eukaryotes > Animals > Mammals > Primates)
Derived from the reference map by orthology, which does not show that the pathway is active here.

Reactions:
  Caffeine => 1,7-Dimethylxanthine. Caffeine + NADPH + Oxygen + H+ <=> 1,7-Dimethylxanthine + NADP+ + Formaldehyde + H2O (R07939, EC 1.14.14.1). Catalysed by cytochrome P450 family 1 subfamily A2: CYP1A2 (105807254).
  1-Methylxanthine => 1-Methyluric acid. 1-Methylxanthine + H2O + Oxygen <=> 1-Methyluric acid + Hydrogen peroxide (R07942, EC 1.17.3.2). Catalysed by xanthine dehydrogenase/oxidase: XDH (105816951).
  1,3,7-Trimethyluric acid => 3,6,8-Trimethylallantoin. 1,3,7-Trimethyluric acid + Oxygen + 2 H2O <=> 3,6,8-Trimethylallantoin + CO2 + Hydrogen peroxide (R07981, EC 1.7.3.3). Catalysed by urate oxidase: 105823900.
  1,7-Dimethylxanthine <=> 5-Acetylamino-6-formylamino-3-methyluracil (R07940, EC 2.3.1.5). Catalysed by arylamine N-acetyltransferase: 105825236, 105825299.
  1,7-Dimethylxanthine <=> 1-Methylxanthine (R07943, EC 1.14.14.1). Catalysed by cytochrome P450 family 1 subfamily A2: CYP1A2.
  1,7-Dimethylxanthine <=> 1,7-Dimethyluric acid (R07945, EC 1.14.14.1). Catalysed by cytochrome P450 family 1 subfamily A2: CYP1A2.
  1,7-Dimethylxanthine => 1,7-Dimethyluric acid. 1,7-Dimethylxanthine + Oxygen + H2O <=> 1,7-Dimethyluric acid + Hydrogen peroxide (R07977, EC 1.17.3.2). Catalysed by xanthine dehydrogenase/oxidase: XDH.
  Theobromine => 3,7-Dimethyluric acid. Theobromine + H2O + Oxygen <=> 3,7-Dimethyluric acid + Hydrogen peroxide (R07978, EC 1.17.3.2). Catalysed by xanthine dehydrogenase/oxidase: XDH.
  7-Methylxanthine => 7-Methyluric acid. 7-Methylxanthine + Oxygen + H2O <=> 7-Methyluric acid + Hydrogen peroxide (R07979, EC 1.17.3.2). Catalysed by xanthine dehydrogenase/oxidase: XDH.

Name of this pathway: Caffeine metabolism - Propithecus coquereli (Coquerel's sifaka)
KEGG pathway pcoq00232
Class: Metabolism > Biosynthesis of other secondary metabolites
